UMP biosynthesis via de novo pathway in Phenylobacterium deserti

Class: Pyrimidine metabolism. Proteins placed by automatic annotation (unreviewed entries).

Sub-pathway: (S)-dihydroorotate from bicarbonate
Step 1 of 3: carbamoyl-phosphate synthase (glutamine-hydrolyzing) (EC 6.3.5.5); glutaminase (EC 3.5.1.2). Genes: carA (DJ018_15780, A0A328AB06)
  hydrogencarbonate + L-glutamine + 2 ATP + H2O = carbamoyl phosphate + L-glutamate + 2 ADP + phosphate + 2 H(+) [RHEA:18633]
  L-glutamine + H2O = L-glutamate + NH4(+) [RHEA:15889]
Step 1 of 3: carbamoyl-phosphate synthase (glutamine-hydrolyzing) (EC 6.3.5.5); carbamoyl-phosphate synthase (ammonia) (EC 6.3.4.16). Genes: carB (DJ018_15810, A0A328A9R1)
  hydrogencarbonate + L-glutamine + 2 ATP + H2O = carbamoyl phosphate + L-glutamate + 2 ADP + phosphate + 2 H(+) [RHEA:18633]
  hydrogencarbonate + NH4(+) + 2 ATP = carbamoyl phosphate + 2 ADP + phosphate + 2 H(+) [RHEA:18029]
Step 2 of 3: aspartate carbamoyltransferase (EC 2.1.3.2). Genes: pyrB (DJ018_17715, A0A328A8M6)
  carbamoyl phosphate + L-aspartate = N-carbamoyl-L-aspartate + phosphate + H(+) [RHEA:20013]

Sub-pathway: orotate from (S)-dihydroorotate (quinone route)
Step 1 of 1: dihydroorotate dehydrogenase (quinone) (EC 1.3.5.2). Genes: DJ018_08055 (A0A328AX53)
  (S)-dihydroorotate + a quinone = orotate + a quinol [RHEA:30187]

Sub-pathway: UMP from orotate
Step 1 of 2: orotate phosphoribosyltransferase (EC 2.4.2.10). Genes: pyrE (DJ018_17465, A0A328A8Q6)
  orotidine 5'-phosphate + diphosphate = orotate + 5-phospho-alpha-D-ribose 1-diphosphate [RHEA:10380]
Step 2 of 2: orotidine-5'-phosphate decarboxylase (EC 4.1.1.23). Genes: pyrF (DJ018_05325, A0A328AQR1)
  orotidine 5'-phosphate + H(+) = UMP + CO2 [RHEA:11596]
